MapMan bin: Protein modification > phosphorylation > TKL protein kinase superfamily > protein kinase (PERK)
Species: Sorghum bicolor
Database: MapMan bin assignment (PLAZA 5.0)
Identifier: 18.4.1.22
Parent bin: Protein modification > phosphorylation > TKL protein kinase superfamily

Genes assigned to this bin (13):
- LOC110430871 (proline-rich receptor-like protein kinase PERK8)
- LOC8055093 (proline-rich receptor-like protein kinase PERK7)
- LOC8056842 (proline-rich receptor-like protein kinase PERK5)
- LOC8058218 (proline-rich receptor-like protein kinase PERK12)
- LOC8065272 (proline-rich receptor-like protein kinase PERK8)
- LOC8066619 (proline-rich receptor-like protein kinase PERK1)
- LOC8067515 (proline-rich receptor-like protein kinase PERK2)
- LOC8070459 (proline-rich receptor-like protein kinase PERK8)
- LOC8075547 (proline-rich receptor-like protein kinase PERK9)
- LOC8075580 (proline-rich receptor-like protein kinase PERK2)
- LOC8081364 (proline-rich receptor-like protein kinase PERK1)
- LOC8084167 (proline-rich receptor-like protein kinase PERK4)
- LOC8086390 (proline-rich receptor-like protein kinase PERK4)
